A KEGG organism pathway
Organism: Aeropyrum camini (Prokaryotes > Archaea > Thermoproteota > Aeropyrum)
Derived from the reference map by orthology, which does not show that the pathway is active here.
Only part of this genome's gene assignments is listed here.

Reactions:
  2-Oxoadipate => Glutaryl-CoA. 2-Oxoadipate + CoA + NAD+ <=> Glutaryl-CoA + CO2 + NADH + H+ (R01933, EC 1.2.1.-). Catalysed by dihydrolipoyl dehydrogenase: pdhD (ACAM_1046).
  Acetoacetyl-CoA => Acetyl-CoA. 2 Acetyl-CoA <=> CoA + Acetoacetyl-CoA (R00238, EC 2.3.1.9). Catalysed by acetyl-CoA C-acetyltransferase: ACAM_0606, ACAM_1319, ACAM_1496, ACAM_1497.

Name of this pathway: Tryptophan metabolism - Aeropyrum camini
KEGG pathway acj00380
Class: Metabolism > Amino acid metabolism
